Organism: Bifidobacterium choerinum. Proteins placed by automatic annotation (unreviewed entries).

Member: phosphatidylglycerol--prolipoprotein diacylglyceryl transferase (EC 2.5.1.145). Genes: lgt (BCHO_1182, A0A087AEF0)
  L-cysteinyl-[prolipoprotein] + a 1,2-diacyl-sn-glycero-3-phospho-(1'-sn-glycerol) = an S-1,2-diacyl-sn-glyceryl-L-cysteinyl-[prolipoprotein] + sn-glycerol 1-phosphate + H(+) [RHEA:56712]

Pathway: lipoprotein biosynthesis (diacylglyceryl transfer) (protein modification) in Bifidobacterium choerinum.
